Pathway: Histidine metabolism - Veillonella orientalis
KEGG pathway vor00340
Organism: Veillonella orientalis (Prokaryotes > Bacteria > other Bacillota > Veillonella)
Derived from the reference map by orthology, which does not show that the pathway is active here.
Class: Metabolism > Amino acid metabolism

Histidine biosynthesis, PRPP => histidine (module M00026, complete in this genome)
1. 5-Phospho-alpha-D-ribose 1-diphosphate <=> 1-(5-Phospho-D-ribosyl)-ATP. 1-(5-Phospho-D-ribosyl)-ATP + Diphosphate <=> ATP + 5-Phospho-alpha-D-ribose 1-diphosphate (R01071, EC 2.4.2.17). Catalysed by ATP phosphoribosyltransferase: VEIS_01140.
2. 1-(5-Phospho-D-ribosyl)-ATP => Phosphoribosyl-AMP. 1-(5-Phospho-D-ribosyl)-ATP + H2O <=> Phosphoribosyl-AMP + Diphosphate (R04035, EC 3.6.1.31). Catalysed by phosphoribosyl-ATP pyrophosphohydrolase: hisE (VEIS_01200).
3. Phosphoribosyl-AMP => 5-(5-Phospho-D-ribosylaminoformimino)-1-(5-phosphoribosyl)-imidazole-4-carboxamide. Phosphoribosyl-AMP + H2O <=> 5-(5-Phospho-D-ribosylaminoformimino)-1-(5-phosphoribosyl)-imidazole-4-carboxamide (R04037, EC 3.5.4.19). Catalysed by phosphoribosyl-AMP cyclohydrolase: hisI (VEIS_01190).
4. 5-(5-Phospho-D-ribosylaminoformimino)-1-(5-phosphoribosyl)-imidazole-4-carboxamide <=> N-(5'-Phospho-D-1'-ribulosylformimino)-5-amino-1-(5''-phospho-D-ribosyl)-4-imidazolecarboxamide (R04640, EC 5.3.1.16). Catalysed by phosphoribosylformimino-5-aminoimidazole carboxamide ribotide isomerase: hisA (VEIS_01170).
5. N-(5'-Phospho-D-1'-ribulosylformimino)-5-amino-1-(5''-phospho-D-ribosyl)-4-imidazolecarboxamide => D-erythro-1-(Imidazol-4-yl)glycerol 3-phosphate. N-(5'-Phospho-D-1'-ribulosylformimino)-5-amino-1-(5''-phospho-D-ribosyl)-4-imidazolecarboxamide + L-Glutamine <=> D-erythro-1-(Imidazol-4-yl)glycerol 3-phosphate + 1-(5'-Phosphoribosyl)-5-amino-4-imidazolecarboxamide + L-Glutamate (R04558, EC 4.3.2.10). Catalysed by imidazole glycerol-phosphate synthase subunit HisF: hisF (VEIS_01180), VEIS_01230; imidazole glycerol-phosphate synthase subunit HisH: hisH (VEIS_01220).
6. D-erythro-1-(Imidazol-4-yl)glycerol 3-phosphate => 3-(Imidazol-4-yl)-2-oxopropyl phosphate. D-erythro-1-(Imidazol-4-yl)glycerol 3-phosphate <=> 3-(Imidazol-4-yl)-2-oxopropyl phosphate + H2O (R03457, EC 4.2.1.19). Catalysed by imidazoleglycerol-phosphate dehydratase: hisB (VEIS_01160).
7. 3-(Imidazol-4-yl)-2-oxopropyl phosphate <=> L-Histidinol phosphate. L-Histidinol phosphate + 2-Oxoglutarate <=> 3-(Imidazol-4-yl)-2-oxopropyl phosphate + L-Glutamate (R03243, EC 2.6.1.9). Catalysed by histidinol-phosphate aminotransferase: hisC (VEIS_01210).
8. L-Histidinol phosphate => L-Histidinol. L-Histidinol phosphate + H2O <=> L-Histidinol + Orthophosphate (R03013, EC 3.1.3.15). Catalysed by histidinol-phosphatase (PHP family): hisK (VEIS_01110).
9. L-Histidinol => L-Histidinal. L-Histidinol + NAD+ <=> L-Histidinal + NADH + H+ (R03012, EC 1.1.1.23). Catalysed by histidinol dehydrogenase: hisD (VEIS_01150).
10. L-Histidinal => L-Histidine. L-Histidinal + H2O + NAD+ <=> L-Histidine + NADH + H+ (R01163, EC 1.1.1.23). Catalysed by histidinol dehydrogenase: hisD.

Further reactions
- Imidazole-4-acetaldehyde => Imidazole-4-acetate. Imidazole-4-acetaldehyde + NAD+ + H2O <=> Imidazole-4-acetate + NADH + H+ (R04065, EC 1.2.1.3). Catalysed by aldehyde dehydrogenase (NAD+): VEIS_13660.

Modules complete in this genome
- Histidine biosynthesis, PRPP => histidine (M00026)
